Lipoprotein biosynthesis (N-acyl transfer) in Chloracidobacterium thermophilum B

Class: Protein modification. Proteins placed by automatic annotation (unreviewed entries).

Member: apolipoprotein N-acyltransferase (EC 2.3.1.269). Genes: lnt (Cabther_A0686, G2LGU3)
  N-terminal S-1,2-diacyl-sn-glyceryl-L-cysteinyl-[lipoprotein] + a glycerophospholipid = N-acyl-S-1,2-diacyl-sn-glyceryl-L-cysteinyl-[lipoprotein] + a 2-acyl-sn-glycero-3-phospholipid + H(+) [RHEA:48228]
